Lipopolysaccharide biosynthesis in Hufsiella arboris

Class: Bacterial outer membrane biogenesis. Proteins placed by automatic annotation (unreviewed entries).

Member: 3-deoxy-8-phosphooctulonate synthase (EC 2.5.1.55). Genes: kdsA (GS399_06105, A0A7K1Y7Y6)
  D-arabinose 5-phosphate + phosphoenolpyruvate + H2O = 3-deoxy-alpha-D-manno-2-octulosonate-8-phosphate + phosphate [RHEA:14053]
